MapMan bin: Protein homeostasis > proteolysis > metallopeptidase activities > M48 families > zinc metalloprotease (STE24)
Species: Populus trichocarpa
Database: MapMan bin assignment (PLAZA 5.0)
Identifier: 19.4.5.5.2
Parent bin: Protein homeostasis > proteolysis > metallopeptidase activities > M48 families

Genes assigned to this bin (2):
- LOC7494108 (CAAX prenyl protease 1 homolog)
- LOC7497218 (CAAX prenyl protease 1 homolog)
